Organism: Knoellia aerolata DSM 18566. Proteins placed by automatic annotation (unreviewed entries).

Member: enoyl-[acyl-carrier-protein] reductase (NADH) (EC 1.3.1.9). Genes: N801_11635 (A0A0A0JZ81)
  a 2,3-saturated acyl-[ACP] + NAD(+) = a (2E)-enoyl-[ACP] + NADH + H(+) [RHEA:10240]

Pathway: mycolic acid biosynthesis (lipid metabolism) in Knoellia aerolata DSM 18566.
